# Cobalamin transport and metabolism - Monomorium pharaonis (pharaoh ant)
KEGG pathway mpha04980
Organism: Monomorium pharaonis (pharaoh ant) (Eukaryotes > Animals > Insects > Hymenoptera)
Projected from a reference pathway through KEGG orthologs, so not all of it need apply to this organism.
Class: Organismal Systems > Digestive system

Interactions and regulation (reference wiring, genes placed by orthology)
- Key: -> activation, -| inhibition, => induced expression, =| repressed expression, --- binding, -+- dissociation, ..> indirect effect, -/- lost interaction, ... state change.
- 105832063 [ZNF143_76] --- Hcf
- 105828660 [MMAB] -> Cob(II)alamin (binding/association)
- Cob(II)alamin --- 105832251 [MMADHC]
- Cob(II)alamin -> 105832251 [MMADHC] (binding/association)
- 105832251 [MMADHC] ... Cob(II)alamin

Genes
- 105832251: cobalamin trafficking protein CblD [K26006]
- 105828660: corrinoid adenosyltransferase [K00798; EC 2.5.1.17]
- 105832063: zinc finger protein 76 isoform X1 [K20828]
- Hcf (105831771): host cell factor isoform X1 [K14966]
- Prx2 (105831335): peroxiredoxin 1 [K13279; EC 1.11.1.24]
